# CD59
Organism: Macaca mulatta

Ligands in cell-cell communication lists:
1. C9: listed by ConnectomeDB2025; inferred from the human pair; PMID 16844690
2. CD2: listed by ConnectomeDB2025; inferred from the human pair; PMID 1385156